Organism: Digitaria exilis
Source: MapMan bin assignment (PLAZA 5.0)

Genes assigned to this bin (2):
- Dexi3A01G0014080
- Dexi3B01G0014310

MapMan bin: Photosynthesis > photophosphorylation > chlororespiration > NADH dehydrogenase-like (NDH) complex > lumen subcomplex L > component PnsL5
Identifier: 1.1.8.1.4.5
Parent bin: Photosynthesis > photophosphorylation > chlororespiration > NADH dehydrogenase-like (NDH) complex > lumen subcomplex L
